LOC_Os01g67770 targets
Oryza sativa Japonica Group, PlantRegMap

Genes with the motif in their promoter (196):
LOC_Os01g01090, LOC_Os01g01680, LOC_Os01g04640, LOC_Os01g08814, LOC_Os01g12100, LOC_Os01g24370, LOC_Os01g27500, LOC_Os01g29488, LOC_Os01g33920, LOC_Os01g33930, LOC_Os01g34470, LOC_Os01g35980, LOC_Os01g38510, LOC_Os01g38930, LOC_Os01g39520, LOC_Os01g42150, LOC_Os01g42160, LOC_Os01g43274, LOC_Os01g43360, LOC_Os01g43630, LOC_Os01g49026, LOC_Os01g51680, LOC_Os01g52440, LOC_Os01g52594, LOC_Os01g53650,
LOC_Os01g60820, LOC_Os01g61840, LOC_Os01g67710, LOC_Os01g71270, LOC_Os02g01280, LOC_Os02g01710, LOC_Os02g03320, LOC_Os02g05080, LOC_Os02g06080, LOC_Os02g06190, LOC_Os02g06580, LOC_Os02g09100, LOC_Os02g12650, LOC_Os02g12930, LOC_Os02g18770, LOC_Os02g18954, LOC_Os02g19210, LOC_Os02g21190, LOC_Os02g28530, LOC_Os02g29410, LOC_Os02g35280, LOC_Os02g43300, LOC_Os02g44400, LOC_Os02g44990, LOC_Os02g47510,
LOC_Os02g53730, LOC_Os02g57530, LOC_Os03g09850, LOC_Os03g20930, LOC_Os03g27830, LOC_Os03g32526, LOC_Os03g40160, LOC_Os03g41860, LOC_Os03g43700, LOC_Os03g46470, LOC_Os03g46570, LOC_Os03g49810, LOC_Os03g53600, LOC_Os03g55470, LOC_Os04g01180, LOC_Os04g06070, LOC_Os04g11956, LOC_Os04g14990, LOC_Os04g16732, LOC_Os04g20320, LOC_Os04g26130, LOC_Os04g32270, LOC_Os04g32440, LOC_Os04g34670, LOC_Os04g34720,
LOC_Os04g38880, LOC_Os04g41490, LOC_Os04g42930, LOC_Os04g44280, LOC_Os04g49739, LOC_Os04g52750, LOC_Os04g54370, LOC_Os04g58210, LOC_Os04g58880, LOC_Os05g03574, LOC_Os05g06200, LOC_Os05g06260, LOC_Os05g06970, LOC_Os05g12320, LOC_Os05g14840, LOC_Os05g23900, LOC_Os05g25420, LOC_Os05g27500, LOC_Os05g29700, LOC_Os05g31590, LOC_Os05g34060, LOC_Os05g37470, LOC_Os05g40300, LOC_Os05g40440, LOC_Os05g41990,
LOC_Os05g45380, LOC_Os05g46430, LOC_Os05g47446, LOC_Os05g47750, LOC_Os05g50520, LOC_Os06g03220, LOC_Os06g03230, LOC_Os06g07390, LOC_Os06g07410, LOC_Os06g07420, LOC_Os06g08680, LOC_Os06g17230, LOC_Os06g20440, LOC_Os06g21920, LOC_Os06g24530, LOC_Os06g25630, LOC_Os06g27500, LOC_Os06g36130, LOC_Os06g38450, LOC_Os06g39748, LOC_Os06g40510, LOC_Os06g40840, LOC_Os06g42850, LOC_Os07g02740, LOC_Os07g03240,
LOC_Os07g05570, LOC_Os07g15690, LOC_Os07g22820, LOC_Os07g26880, LOC_Os07g39240, LOC_Os07g39260, LOC_Os07g41070, LOC_Os07g41560, LOC_Os07g42290, LOC_Os07g42820, LOC_Os08g07210, LOC_Os08g07230, LOC_Os08g08840, LOC_Os08g14580, LOC_Os08g16480, LOC_Os08g23320, LOC_Os08g23640, LOC_Os08g30910, LOC_Os08g31560, LOC_Os08g38070, LOC_Os08g38890, LOC_Os09g08290, LOC_Os09g09510, LOC_Os09g19550, LOC_Os09g19790,
LOC_Os09g24230, LOC_Os09g26420, LOC_Os09g26550, LOC_Os09g30411, LOC_Os09g31482, LOC_Os09g32430, LOC_Os09g36380, LOC_Os09g39060, LOC_Os10g07004, LOC_Os10g11022, LOC_Os10g11370, LOC_Os10g11920, LOC_Os10g14160, LOC_Os10g16410, LOC_Os10g17660, LOC_Os10g18940, LOC_Os10g21274, LOC_Os10g21394, LOC_Os10g29070, LOC_Os10g29410, LOC_Os10g29560, LOC_Os10g33460, LOC_Os10g36134, LOC_Os10g38850, LOC_Os11g05400,
LOC_Os11g06300, LOC_Os11g16480, LOC_Os11g23810, LOC_Os11g26980, LOC_Os11g36450, LOC_Os11g39120, LOC_Os11g39410, LOC_Os11g41070, LOC_Os11g42010, LOC_Os11g47100, LOC_Os12g01510, LOC_Os12g02000, LOC_Os12g04500, LOC_Os12g05830, LOC_Os12g11560, LOC_Os12g16470, LOC_Os12g24830, LOC_Os12g26940, LOC_Os12g32320, LOC_Os12g33820, LOC_Os12g34014
